FKBP2
Organism: Homo sapiens

Predicted complexes listed under this subunit:
1. FKBP2, ADI1 [hu.MAP]
2. FKBP2, ADSL [hu.MAP2]
3. FKBP2, FKBP1A [hu.MAP]
4. FKBP2, TTC13 [hu.MAP3]
5. FKBP2, TMEM39A [hu.MAP3]
6. FKBP2, TMEM131 [hu.MAP3]
7. SOD2, ATP6V1C1, FKBP2, FKBP1A [hu.MAP]
8. FKBP2, GABRA3, LYZL2, TMEM131, TTC17 [hu.MAP3]
9. FKBP2, GABRA3, TTC13, TMEM131, TMEM39A [hu.MAP3]
10. HK1, FKBP2, HK2, HK3, HKDC1, NUDT13, AASS, TRPC5 [hu.MAP2]
11. TNFRSF6B, GNS, FKBP2, S100A5, ENGASE, FBXO3, POLDIP2 [hu.MAP3]
12. CIT, LMNA, TUBG1, FKBP2, PLK1, CNTRL, TUBGCP3, DUSP23, TBC1D13, TUBGCP4, NINL [Compleat, NetworkBlast]
13. CIT, ERC2, PPFIA3, FKBP2, CKAP5, CDKN3, CNTRL, TRIB1, PLK3, TBC1D13, TUBGCP4, GIT1 [Compleat, NetworkBlast]
14. CIT, ERC2, PPFIA3, TUBG1, FKBP2, PLK1, CDKN3, CNTRL, TRIB1, TBC1D13, TUBGCP4, NINL [Compleat, NetworkBlast]
15. IDH1, FARS2, DHFR, LGALS1, MTHFD1, FKBP2, IDH2, TRAP1, ACOX1, ACSF3, MTHFD1L, NAXE, NPEPL1, TXNDC17, UBQLN4, COQ3, UBQLN1 [hu.MAP2]